Organism: Desulfomarina profundi KT2, genome GCF_019703855.1 (Thermodesulfobacteriota); 5 of 11 orthologous groups of one pathway present.

- SsnA, Cytosine deaminase (COG0402; EC 3.5.4.1): LO777_RS08070 (WP_228857001.1, 426 aa)
- Upp, Uracil phosphoribosyltransferase (COG0035; EC 2.4.2.9): LO777_RS15570 (WP_228854773.1, 208 aa)
- PyrR, Uracil phosphoribosyltransferase (COG2065; EC 2.4.2.9): LO777_RS04970 (WP_228856441.1, 182 aa)
- NrdA, Ribonucleotide reductase alpha subunit (COG0209; EC 1.17.4.1): LO777_RS05140 (WP_228856470.1, 719 aa)
- Udp, Uridine phosphorylase (COG2820; EC 2.4.2.3): LO777_RS00305 (WP_228855604.1, 245 aa)
Not found in this genome: Cdd (COG0295), Udk (COG0572), DeoA (COG0213), NrdB (COG0208), Tdk (COG1435), URH1 (COG1957)

Pathway or system: Pyrimidine salvage.
